Organism: Marinobacterium marinum. Proteins placed by automatic annotation (unreviewed entries).

Sub-pathway: D-ribose 5-phosphate from D-ribulose 5-phosphate (non-oxidative stage)
Step 1 of 1: ribose-5-phosphate isomerase (EC 5.3.1.6). Genes: rpiA (H1S06_04625, A0A7W2AC08)
  aldehydo-D-ribose 5-phosphate = D-ribulose 5-phosphate [RHEA:14657]

Sub-pathway: D-glyceraldehyde 3-phosphate and beta-D-fructose 6-phosphate from D-ribose 5-phosphate and D-xylulose 5-phosphate (non-oxidative stage)
Step 2 of 3: transaldolase (EC 2.2.1.2). Genes: tal (H1S06_06600, A0A7W2ACF0)
  D-sedoheptulose 7-phosphate + D-glyceraldehyde 3-phosphate = D-erythrose 4-phosphate + beta-D-fructose 6-phosphate [RHEA:17053]

Pathway: pentose phosphate pathway (carbohydrate degradation) in Marinobacterium marinum.
